L-methionine biosynthesis via de novo pathway in Bartonella birtlesii LL-WM9

Class: Amino-acid biosynthesis. Proteins placed by automatic annotation (unreviewed entries).

Sub-pathway: L-homoserine from L-aspartate
Step 1 of 3: aspartate kinase (EC 2.7.2.4). Genes: ME7_00518 (J0YRV1)
  L-aspartate + ATP = 4-phospho-L-aspartate + ADP [RHEA:23776]
Step 2 of 3: aspartate-semialdehyde dehydrogenase (EC 1.2.1.11). Genes: asd (ME7_01466, J0YIK8)
  L-aspartate 4-semialdehyde + phosphate + NADP(+) = 4-phospho-L-aspartate + NADPH + H(+) [RHEA:24284]

Not placed at a step:
Other members. Genes: ME7_00655 (J1J047)
